Muscular Gs Protein Cascade (SMP0126977, PW128594)

Organism: Mus musculus
Category: Metabolite Pathway / Physiological
Propagated by homology from PW128593

Description
G proteins, also known as guanine nucleotide-binding proteins, are a family of proteins that act as molecular switches inside cells, and are involved in transmitting signals from a variety of stimuli outside a cell to its interior. Their activity is regulated by factors that control their ability to bind to and hydrolyze guanosine triphosphate (GTP) to guanosine diphosphate (GDP). When they are bound to GTP, they are 'on', and, when they are bound to GDP, they are 'off'. G proteins belong to the larger group of enzymes called GTPases. Heterotrimeric G proteins located within the cell are activated by G protein-coupled receptors (GPCRs) that span the cell membrane. Signaling molecules bind to a domain of the GPCR located outside the cell, and an intracellular GPCR domain then in turn activates a particular G protein. Some active-state GPCRs have also been shown to be "pre-coupled" with G proteins, whereas in other cases a collision coupling mechanism is thought to occur. The G protein triggers a cascade of further signaling events that finally results in a change in cell function. G protein-coupled receptors and G proteins working together transmit signals from many hormones, neurotransmitters, and other signaling factors. G proteins regulate metabolic enzymes, ion channels, transporter proteins, and other parts of the cell machinery, controlling transcription, motility, contractility, and secretion, which in turn regulate diverse systemic functions such as embryonic development, learning and memory, and homeostasis. Receptor-activated G proteins are bound to the inner surface of the cell membrane. They consist of the Gα and the tightly associated Gβγ subunits. There are four main families of Gα subunits: Gαs (G stimulatory), Gαi (G inhibitory), Gαq/11, and Gα12/13. They behave differently in the recognition of the effector molecule, but share a similar mechanism of activation. When a ligand activates the G protein-coupled receptor, it induces a conformational change in the receptor that allows the receptor to function as a guanine nucleotide exchange factor (GEF) that exchanges GDP for GTP. The GTP (or GDP) is bound to the Gα subunit in the traditional view of heterotrimeric GPCR activation. This exchange triggers the dissociation of the Gα subunit (which is bound to GTP) from the Gβγ dimer and the receptor as a whole. Both Gα-GTP and Gβγ can then activate different signaling cascades (or second messenger pathways) and effector proteins, while the receptor is able to activate the next G protein. The Gs alpha subunit (Gαs, Gsα) is a subunit of the heterotrimeric G protein Gs that stimulates the cAMP-dependent pathway by activating adenylyl cyclase. Gsα is a GTPase that functions as a cellular signaling protein. Gsα is the founding member of one of the four families of heterotrimeric G proteins, defined by the alpha subunits they contain: the Gαs family, Gαi/Gαo family, Gαq family, and Gα12/Gα13 family. The general function of Gs is to activate intracellular signaling pathways in response to activation of cell surface G protein-coupled receptors (GPCRs). GPCRs function as part of a three-component system of receptor-transducer-effector. The transducer in this system is a heterotrimeric G protein, composed of three subunits: a Gα protein such as Gsα, and a complex of two tightly linked proteins called Gβ and Gγ in a Gβγ complex. When not stimulated by a receptor, Gα is bound to GDP and to Gβγ to form the inactive G protein trimer. When the receptor binds an activating ligand outside the cell (such as a hormone or neurotransmitter), the activated receptor acts as a guanine nucleotide exchange factor to promote GDP release from and GTP binding to Gα, which drives dissociation of GTP-bound Gα from Gβγ. In particular, GTP-bound, activated Gsα binds to adenylyl cyclase to produce the second messenger cAMP, which in turn activates the cAMP-dependent protein kinase (also called Protein Kinase A or PKA). Although each GTP-bound Gsα can activate only one adenylyl cyclase enzyme, amplification of the signal occurs because one receptor can activate multiple copies of Gs while that receptor remains bound to its activating agonist, and each Gsα-bound adenylyl cyclase enzyme can generate substantial cAMP to activate many copies of PKA.

Proteins
Inositol 1,4,5-trisphosphate receptor type 1 (Itpr1, Q99LG5); Guanine nucleotide-binding protein G(I)/G(S)/G(T) subunit beta-1 (Gnb1, P62874); Guanine nucleotide-binding protein G(I)/G(S)/G(O) subunit gamma-12 (Gng12, Q544P3); Calmodulin; Phospholipase

Genes in the diagram
Prkca, Calm3, Plcb1

Compounds and other labels in the diagram
Calcium; diacylglycerol; G protein-coupled receptor; Guanosine diphosphate; Guanosine triphosphate; Guanosine triphosphate adenosine; Inositol 1,4,5-trisphosphate; Phosphate; Phosphatidylinositol 4,5-bisphosphate; Protein; Skeletal muscle; Triphosphate; Troponin

References
PMID 25646377, PMID 10819326, PMID 9131251, PMID 35626696, PMID 15272499, PMID 3113327, PMID 3384819